Oxidative phosphorylation - Allofrancisella inopinata
KEGG pathway aii00190
Organism: Allofrancisella inopinata (Prokaryotes > Bacteria > other Gammaproteobacteria > Allofrancisella)
Genes are placed on KEGG's reference pathway by orthology. The organism may not use every step.
Class: Metabolism > Energy metabolism

## Reactions
  Succinate + Quinone => Fumarate + Hydroquinone. Quinone + Succinate <=> Hydroquinone + Fumarate (R02164, EC 1.3.5.1). Catalysed by succinate dehydrogenase flavoprotein subunit: sdhA (E4K63_07835); succinate dehydrogenase iron-sulfur subunit: E4K63_07830; succinate dehydrogenase cytochrome b subunit: sdhC (E4K63_07845); succinate dehydrogenase membrane anchor subunit: sdhD (E4K63_07840).
  Ubiquinone + NADH + H+ => Ubiquinol + NAD+. Ubiquinone + NADH + H+ + 4 H+ <=> Ubiquinol + NAD+ + 4 H+ (R11945, EC 7.1.1.2). Catalysed by NADH-quinone oxidoreductase subunit A: E4K63_00705; NADH-quinone oxidoreductase subunit B: E4K63_00710; NADH-quinone oxidoreductase subunit C: E4K63_00715; NADH-quinone oxidoreductase subunit D: E4K63_00720; NADH-quinone oxidoreductase subunit E: E4K63_00725; NADH-quinone oxidoreductase subunit F: nuoF (E4K63_00730); NADH-quinone oxidoreductase subunit G: E4K63_00735; NADH-quinone oxidoreductase subunit H: nuoH (E4K63_00740); NADH-quinone oxidoreductase subunit I: nuoI (E4K63_00745); NADH-quinone oxidoreductase subunit J: E4K63_00750; NADH-quinone oxidoreductase subunit K: nuoK (E4K63_00755); NADH-quinone oxidoreductase subunit L: nuoL (E4K63_00760); NADH-quinone oxidoreductase subunit M: E4K63_00765; NADH-quinone oxidoreductase subunit N: E4K63_00770.

## Other genes on the map
  E4K63_06815: NAD(P)/FAD-dependent oxidoreductase [K03885; EC 1.6.5.9]
  cyoE (E4K63_07770): protoheme IX farnesyltransferase [K02257; EC 2.5.1.141]
  cyoD (E4K63_07775): cytochrome o ubiquinol oxidase subunit IV [K02300]
  cyoC (E4K63_07780): cytochrome o ubiquinol oxidase subunit III [K02299]
  cyoB (E4K63_07785): cytochrome o ubiquinol oxidase subunit I [K02298; EC 7.1.1.3]
  cyoA (E4K63_07790): ubiquinol oxidase subunit II [K02297; EC 7.1.1.3]
  E4K63_01095: cytochrome ubiquinol oxidase subunit I [K00425; EC 7.1.1.7]
  E4K63_07255: cytochrome BD oxidase subunit I [K00425; EC 7.1.1.7]
  E4K63_01090: cytochrome d ubiquinol oxidase subunit II [K00426; EC 7.1.1.7]
  cydB (E4K63_07260): cytochrome d ubiquinol oxidase subunit II [K00426; EC 7.1.1.7]
  E4K63_00875: F0F1 ATP synthase subunit alpha [K02111; EC 7.1.2.2, 7.2.2.1]
  atpD (E4K63_00885): F0F1 ATP synthase subunit beta [K02112; EC 7.1.2.2, 7.2.2.1]
  E4K63_00880: F0F1 ATP synthase subunit gamma [K02115]
  E4K63_00870: F0F1 ATP synthase subunit delta [K02113]
  E4K63_00890: F0F1 ATP synthase subunit epsilon [K02114]
  atpB (E4K63_00855): F0F1 ATP synthase subunit A [K02108]
  E4K63_00865: F0F1 ATP synthase subunit B [K02109]
  E4K63_00860: F0F1 ATP synthase subunit B [K02110]
  E4K63_04520: inorganic diphosphatase [K01507; EC 3.6.1.1]
  ppk2 (E4K63_06295): polyphosphate kinase 2 [K22468; EC 2.7.4.34]

## Modules complete in this genome
  NADH:quinone oxidoreductase, prokaryotes (M00144)
  Succinate dehydrogenase, prokaryotes (M00149)
  Cytochrome o ubiquinol oxidase (M00417)
  F-type ATPase, prokaryotes and chloroplasts (M00157)
